A KEGG organism pathway
Organism: Cellulophaga baltica NN016038 (Prokaryotes > Bacteria > Bacteroidota > Cellulophaga)
The steps and any description are KEGG's general ones. This genome's genes are matched to them by orthology.

Reactions:
* Penicillin => 6-Aminopenicillanate. Penicillin + H2O <=> Carboxylate + 6-Aminopenicillanate (R02170, EC 3.5.1.11). Catalysed by penicillin G amidase: M667_14890.
* Penicillin => Penicilloic acid. Penicillin + H2O <=> Penicilloic acid (R06363, EC 3.5.2.6). Catalysed by beta-lactamase class A: M667_10685.

The pathway described above: Penicillin and cephalosporin biosynthesis - Cellulophaga baltica NN016038
KEGG pathway cbal00311
Class: Metabolism > Biosynthesis of other secondary metabolites

Penicillins (Penams) and cephalosporins (cephems) are beta-lactam antibiotics containing 6-aminopenicillanate (6-APA) and 7-aminocephalosporanate (7-ACA) nuclei, respectively. 6-APA and 7-ACA are key intermediates for a variety of semisynthetic penicillin and cephalosporin derivatives. Penicillins are produced only by fungi, while cephalosporins (including cephamycins) are produced by fungi and bacteria. Both antibiotics are synthesized from L-2-aminoadipate, L-cysteine and L-valine through a common pathway. It starts with the condensation of these three amino acids by the non-ribosomal peptide synthetase to form the tripeptide delta-(L-2-aminoadipyl)-L-cysteinyl-D-valine (ACV). The linear ACV tripeptide is then converted to bicyclic isopenicillin N by isopenicillin N synthase, in which the beta-lactam ring is formed. Isopenicillin N is the branch point of penicillin and cephalosporin pathways.
